Thymic stromal lymphopoietin (TSLP) signaling
Rattus norvegicus pathway, WikiPathways WP2203
This pathway was inferred from Homo sapiens pathway WP2203.gpml (WP2203_r137696) with a 92.0% conversion rate.
Classified as: interleukin-2 family mediated signaling pathway; cytokine mediated signaling pathway; Jak-Stat signaling pathway

Thymic stromal lymphopoietin (TSLP) is an IL-7-like cytokine involved in regulation of a broad spectrum of biological processes. The TSLP receptor complex consists of the IL-7 receptor alpha subunit and its unique TSLPR subunit (gene symbol CRLF2). TSLP can be secreted by epithelial cells upon pathogen stimulation. TSLP can also activate dendritic cells, CD4+ T cells and CD8+ T cells. TSLP not only activate the JAK/STAT pathway but also induce phosphorylation of other signaling molecules including PI3K/Akt, ERK1/2 and JNKs. Aberrant TSLP signaling is implicated in a number of the development of diseases, including asthma, atopic dermatitis, eosinophilic eosophagitis and acute lymphoid leukemia. 
Description source: NetPath

Proteins on this pathway have targeted assays available via the CPTAC Assay Portal.

How the pathway is wired (the order is not curated; it follows the arrows of the diagram):
1. Il7r leads to Jak1 {Y1035, Y1034}
2. Il7r leads to Stat5b {Y699} + Stat5a {Y694}
3. Jak1 {Y1035, Y1034} -- Jak2 {Y570, Y1008, Y1007} + Map2k1 {S218, S222} + Stat4 {Y701}
4. Stat5b {Y699} leads to Stat5b {Y699} (dashed line)
5. Crlf2 leads to Jak2 {Y570, Y1008, Y1007}
6. Crlf2 leads to NFKBIA {P} + (Tec {Y519}, Src {Y419}, Yes1 {Y426}, Lck {Y394}, Btk {Y551}, Fes {Y713}, Hck {T412, Y411}, Fyn {Y420}, Lyn {Y397}) + Mapk14 {Y182, T180} + Mapk8 {Y185, T183} + Ptpn11 {Y542} (dashed line)
7. Ptpn11 {Y542} leads to Gab2 {P}
8. (Tec {Y519}, Src {Y419}, Yes1 {Y426}, Lck {Y394}, Btk {Y551}, Fes {Y713}, Hck {T412, Y411}, Fyn {Y420}, Lyn {Y397}) leads to Cell proliferation (dashed line)
9. PI3K leads to Akt1 {T308, S473} (dashed line)
10. PI3K leads to Mapk1 {Y187, T185} (dashed line)
11. Akt1 {T308, S473} leads to MTORC1 (dashed line)
12. MTORC1 leads to Eif4ebp1 {T70} (dashed line)
13. MTORC1 leads to RPS6 {S236} (dashed line)
14. Eif4ebp1 {T70} -- RPS6 {S236} + Proliferation of pre-ALL cells
15. Map2k2 {S226} leads to Mapk1 {Y187, T185} (dashed line)
16. Stat3 {Y705, S727} leads to Stat3 {Y705, S727} (dashed line)
17. Stat3 {Y705, S727} -> Ccl11 RNA (transcription/translation)
18. Stat3 {Y705, S727} -> IL8 RNA (transcription/translation) (this step -> Il6 RNA (transcription/translation); this step -> Myc RNA (transcription/translation))
19. Stat5a {Y694} leads to Stat5a {Y694} (dashed line)
20. Stat5a {Y694} -> Il2ra RNA (transcription/translation)
21. Stat5a {Y694} -> Cish RNA (transcription/translation)
22. Stat5a {Y694} leads to Proliferation of pre-ALL cells (dashed line)
23. Rela <-> Nfkb2 (also taking part, side not shown in the drawing: Nfkb1, Relb; with NFKBIA {P})
24. Rela leads to Rela (dashed line)
25. Nfkb2 leads to Nfkb2 (dashed line)
26. Nfkb1 leads to Relb
27. Nfkb1 leads to Nfkb1 (dashed line)
28. Relb leads to Relb (dashed line)
29. Relb -> Tnfsf4 RNA (transcription/translation)
30. Tnfsf4 RNA leads to Dentritic cell-mediated Th2 response (dashed line)
31. Dentritic cell-mediated Th2 response leads to Airway inflammatory response (dashed line)
32. MAPK3 {T202, Y204, T207} -- Mapk9 {T183, Y185} + Survival and chemotaxis of eosinophils (with Mapk14 {Y182, T180})
33. Survival and chemotaxis of eosinophils leads to Airway inflammatory response (dashed line)

Also drawn, without a connecting line: Src {Y419}; Yes1 {Y426}; Lck {Y394}; Lyn {Y397}; Fyn {Y420}; Hck {T412, Y411}; Fes {Y713}; Tec {Y519}; Btk {Y551}

Members (42): Map2k2, MAPK3, Tslp, Crlf2, Stat4, Stat3, Mapk1, Ptpn11, Jak2, Jak1, Il7r, Map2k1, Mapk14, Nfkbia, Relb, Rela, Nfkb1, Nfkb2, Mapk8, Tec, Rps6, Eif4ebp1, Akt1, Gab2, Stat6, Src, Stat5b, Stat5a, Ccl11, Mapk9, Myc, Il2ra, Il6, Cish, Tnfsf4, Yes1, Lck, Btk, Fes, Hck, Fyn, Lyn

Diagram labels: Cell proliferation Anti-apoptosis Dentritic cell migration Invasion of trophoblasts Airway inflammatory response